MapMan bin: Protein translocation > chloroplast > inner envelope TIC translocation system > TIC-20 complex
Species: Glycine max
Database: MapMan bin assignment (PLAZA 5.0)
Identifier: 23.1.3.1
Parent bin: Protein translocation > chloroplast > inner envelope TIC translocation system
Child terms with annotated genes: Protein translocation > chloroplast > inner envelope TIC translocation system > TIC-20 complex > component Tic20-I/IV (4); Protein translocation > chloroplast > inner envelope TIC translocation system > TIC-20 complex > component Tic100 (2); Protein translocation > chloroplast > inner envelope TIC translocation system > TIC-20 complex > component Tic56 (2)

Protein translocation > chloroplast > inner envelope TIC translocation system > TIC-20 complex > component Tic20-I/IV (4):
LOC100818669, LOC100790611, LOC100791350, LOC100783324

Protein translocation > chloroplast > inner envelope TIC translocation system > TIC-20 complex > component Tic100 (2):
- LOC100791038 (protein TIC 100)
- LOC100813077 (protein TIC 100)

Protein translocation > chloroplast > inner envelope TIC translocation system > TIC-20 complex > component Tic56 (2):
LOC100801248, LOC100781480
